Organism: Candidatus Accumulibacter adjunctus. Proteins placed by automatic annotation (unreviewed entries).

Member: 6-carboxytetrahydropterin synthase (EC 4.1.2.50). Genes: queD (AW08_02429, A0A011NQD7)
  7,8-dihydroneopterin 3'-triphosphate + H2O = 6-carboxy-5,6,7,8-tetrahydropterin + triphosphate + acetaldehyde + 2 H(+) [RHEA:27966]
Member: 7-carboxy-7-deazaguanine synthase (EC 4.3.99.3). Genes: queE (AW08_00137, A0A011PTE9)
  6-carboxy-5,6,7,8-tetrahydropterin + H(+) = 7-carboxy-7-carbaguanine + NH4(+) [RHEA:27974]

Pathway: 7-cyano-7-deazaguanine biosynthesis (purine metabolism) in Candidatus Accumulibacter adjunctus.
